One subsystem of EMBL GEMs Bacteroides paurosaccharolyticus JCM 15092, a genome-scale metabolic model of Bacteroides paurosaccharolyticus JCM 15092: 50 reactions and 31 genes.
The model file names no subsystems; reactions are grouped by the subsystem or pathway that their identifiers have in BiGG, VMH, KEGG or MetaCyc, so a group may be only a fragment of its pathway.

- Adenosine [extracellular space] + H+ [extracellular space] -> Adenosine [cytosol] + H+ [cytosol]. Adenosine transport in via proton symport, encoded by WP_024994512.1.
- L-Arabinose [extracellular space] + H+ [extracellular space] <-> L-Arabinose [cytosol] + H+ [cytosol]. L-arabinose transport via proton symport, encoded by WP_024993329.1.
- ATP [cytosol] + Calcium [cytosol] + H2O [cytosol] -> ADP [cytosol] + H+ [cytosol] + Phosphate [cytosol] + Calcium [extracellular space]. Calcium efflux  via ABC system (EC 3.6.3, 3.6.3.8), encoded by WP_034541718.1.
- Cadmium [cytosol] + H+ [extracellular space] + Potassium [extracellular space] -> H+ [cytosol] + Potassium [cytosol] + Cadmium [extracellular space]. Cadminum transport out via antiport, encoded by WP_034541709.1.
- CoA [extracellular space] <-> CoA [cytosol]. COAt, no gene assigned.
- Cytosine [extracellular space] + H+ [extracellular space] -> Cytosine [cytosol] + H+ [cytosol]. Cytosine transport in via proton symport, no gene assigned.
- Cys-Gly [extracellular space] + H+ [extracellular space] -> Cys-Gly [cytosol] + H+ [cytosol]. Cys Gly transport in via symport, no gene assigned.
- Cytidine [extracellular space] + H+ [extracellular space] -> Cytidine [cytosol] + H+ [cytosol]. Cytidine transport in via proton symport, encoded by WP_024994512.1.
- Dodecanoate (n-C12:0) [periplasm] + H+ [periplasm] -> Dodecanoate (n-C12:0) [cytosol] + H+ [cytosol]. Dodecanoate transport via proton symport, no gene assigned.
- Dihydroxyacetone [extracellular space] <-> Dihydroxyacetone [cytosol]. Dihydroxyacetone transport via facilitated diffusion, no gene assigned.
- H+ [extracellular space] + D-Serine [extracellular space] <-> H+ [cytosol] + D-Serine [cytosol]. D-serine transport via proton symport, no gene assigned.
- ATP [cytosol] + H2O [cytosol] + Fe2+ [extracellular space] -> ADP [cytosol] + Fe2+ [cytosol] + H+ [cytosol] + Phosphate [cytosol]. Iron (II) transport via ABC system, encoded by WP_024994147.1 or WP_024994663.1.
- D-Galactose [extracellular space] + H+ [extracellular space] -> D-Galactose [cytosol] + H+ [cytosol]. D galactose transport in via proton symport, encoded by WP_024994563.1.
- Phosphoenolpyruvate [cytosol] + Galactitol [extracellular space] -> Galactitol 1-phosphate [cytosol] + Pyruvate [cytosol]. Galactitol transport via PEP:Pyr PTS, no gene assigned.
- D-Galacturonate [extracellular space] + H+ [extracellular space] <-> D-Galacturonate [cytosol] + H+ [cytosol]. D-galacturonate transport via proton symport, reversible, encoded by WP_024993924.1.
- D-Glucuronate [extracellular space] + H+ [extracellular space] <-> D-Glucuronate [cytosol] + H+ [cytosol]. D-glucuronate transport via proton symport, reversible, encoded by WP_024993924.1.
- ATP [cytosol] + H2O [cytosol] + Beta-1,3/1,4-glucan (Barley, n=6, Glc beta1->3,4 Glc) [extracellular space] -> ADP [cytosol] + H+ [cytosol] + Phosphate [cytosol] + Beta-1,3/1,4-glucan (Barley, n=6, Glc beta1->3,4 Glc) [cytosol]. Glucan transport via ATP transporter, no gene assigned.
- ATP [cytosol] + H2O [cytosol] + Beta-1,3/1,4-glucan (Barley, n=4, Glc beta1->3,4 Glc) [extracellular space] -> ADP [cytosol] + H+ [cytosol] + Phosphate [cytosol] + Beta-1,3/1,4-glucan (Barley, n=4, Glc beta1->3,4 Glc) [cytosol]. Glucan transport via ATP transporter, no gene assigned.
- H+ [periplasm] + Hexadecanoate (n-C16:0) [periplasm] -> H+ [cytosol] + Hexadecanoate (n-C16:0) [cytosol]. Hexadecanoate transport via proton symport, encoded by WP_024993213.1.
- H+ [extracellular space] + 4-Hydroxyphenylacetate [extracellular space] <-> H+ [cytosol] + 4-Hydroxyphenylacetate [cytosol]. Ydroxyphenylacetate transport in via proton symporter, no gene assigned.
- H+ [extracellular space] + Inosine [extracellular space] -> H+ [cytosol] + Inosine [cytosol]. Inosine transport in via proton symport, encoded by WP_024994512.1.
- H+ [extracellular space] + Myo-Inositol [extracellular space] <-> H+ [cytosol] + Myo-Inositol [cytosol]. Inositol transport in via proton symport, no gene assigned.
- ATP [cytosol] + H2O [cytosol] + Potassium [extracellular space] -> ADP [cytosol] + H+ [cytosol] + Potassium [cytosol] + Phosphate [cytosol]. Potassium ABC transporter (EC 3.6.3.12), encoded by WP_024993149.1 and WP_024993150.1 and WP_024993151.1.
- ATP [cytosol] + H2O [cytosol] + Laminaribiose [extracellular space] -> ADP [cytosol] + H+ [cytosol] + Phosphate [cytosol] + Laminaribiose [cytosol]. Laminoribiose transport via ABC-transporter, no gene assigned.
- ATP [cytosol] + H2O [cytosol] + Maltoheptaose [extracellular space] -> ADP [cytosol] + H+ [cytosol] + Maltoheptaose [cytosol] + Phosphate [cytosol]. MALTHPabc, no gene assigned.
- H+ [periplasm] + L-Malate [periplasm] <-> H+ [cytosol] + L-Malate [cytosol]. Malate transport via diffusion (periplasm to cytosol), no gene assigned.
- ATP [cytosol] + H2O [cytosol] + Mannotetraose [extracellular space] -> ADP [cytosol] + H+ [cytosol] + Phosphate [cytosol] + Mannotetraose [cytosol]. Mannotetraose transport via ABC transporter, no gene assigned.
- Magnesium [extracellular space] -> Magnesium [cytosol]. Magnesium transport in/out via permease (no H+), encoded by WP_024994611.1.
- ATP [cytosol] + H2O [cytosol] + Mn2+ [extracellular space] -> ADP [cytosol] + H+ [cytosol] + Mn2+ [cytosol] + Phosphate [cytosol]. Manganese transport via ABC system (EC 3.6.3.35), encoded by WP_024992894.1 and WP_024992895.1 and WP_024994326.1.
- H+ [extracellular space] + Mn2+ [extracellular space] -> H+ [cytosol] + Mn2+ [cytosol]. Manganese transport in via proton symport, encoded by WP_024993467.1.
- ATP [cytosol] + H2O [cytosol] + Nickel [extracellular space] -> ADP [cytosol] + H+ [cytosol] + Nickel [cytosol] + Phosphate [cytosol]. Nickel transport via ABC system (EC 3.6.3.24), no gene assigned.
- H+ [periplasm] + Undecaprenyl diphosphate galactose-rhamnose-mannose-abequose-acetyl [cytosol] -> H+ [cytosol] + Undecaprenyl diphosphate galactose-rhamnose-mannose-abequose-acetyl [periplasm]. O-antigen unit (O5) translocase, no gene assigned.
- Undecaprenyl diphosphate galactose-rhamnose-mannose-abequose-acetyl [periplasm] -> Undecaprenyl diphosphate galactose-rhamnose-mannose-abequose-acetyl [extracellular space]. O-antigen unit (O5) translocase, no gene assigned.
- H+ [periplasm] + Octadecenoate (n-C18:1) [periplasm] -> H+ [cytosol] + Octadecenoate (n-C18:1) [cytosol]. Octadecenoate transport via proton symport, no gene assigned.
- H+ [extracellular space] + Phenylacetic acid [extracellular space] <-> H+ [cytosol] + Phenylacetic acid [cytosol]. PACt2r, no gene assigned.
- Phthiocerol dimycocerosate A (Mtb) [cytosol] -> Phthiocerol dimycocerosate A (Mtb) [extracellular space]. Pdima translocase, no gene assigned.
- 3 H+ [cytosol] + NAD+ [cytosol] + Ferredoxin (reduced form 4:2) [cytosol] -> NADH [cytosol] + 2 H+ [extracellular space] + Ferredoxin (oxidized form 4:2) [cytosol]. Ferredoxin:NAD oxidoreductase ( 2 protons traslocation), encoded by WP_024995159.1 and WP_024995161.1 and WP_024995162.1 and WP_024995163.1 and WP_024995164.1 and WP_084488560.1.
- H+ [extracellular space] + Sulfate [extracellular space] -> H+ [cytosol] + Sulfate [cytosol]. Sulfate transport in via proton symport, encoded by WP_024992901.1.
- ATP [cytosol] + H2O [cytosol] + Spermidine [extracellular space] -> ADP [cytosol] + H+ [cytosol] + Phosphate [cytosol] + Spermidine [cytosol]. Spermidine transport via ABC system (EC 3.6.3.31), encoded by WP_024993951.1 and WP_024993952.1 and WP_024993953.1 and WP_024993954.1.
- ATP [cytosol] + H2O [cytosol] + Sulfoacetate [extracellular space] -> ADP [cytosol] + H+ [cytosol] + Phosphate [cytosol] + Sulfoacetate [cytosol]. Sulfoacetate transport via ABC system, no gene assigned.
- H+ [extracellular space] + Thymidine [extracellular space] -> H+ [cytosol] + Thymidine [cytosol]. Thymidine transport in via proton symport, encoded by WP_024994512.1.
- H+ [extracellular space] + L-Threonine [extracellular space] <-> H+ [cytosol] + L-Threonine [cytosol]. L threonine reversible transport via proton symport, encoded by WP_024994377.1.
- H+ [periplasm] + Tetradecanoate (n-C14:0) [periplasm] -> H+ [cytosol] + Tetradecanoate (n-C14:0) [cytosol]. Tetradecanoate transport via proton symport, no gene assigned.
- H+ [extracellular space] + Xanthine [extracellular space] -> H+ [cytosol] + Xanthine [cytosol]. Xanthine transport in via proton symport, encoded by WP_024993682.1.
- ATP [cytosol] + H2O [cytosol] + Xylotriose [extracellular space] -> ADP [cytosol] + H+ [cytosol] + Phosphate [cytosol] + Xylotriose [cytosol]. Xylotriose ABC transport, no gene assigned.
- ATP [cytosol] + H2O [cytosol] + Xylan (4 backbone units, 1 glcur side chain) [extracellular space] -> ADP [cytosol] + H+ [cytosol] + Phosphate [cytosol] + Xylan (4 backbone units, 1 glcur side chain) [cytosol]. Oligo-xylan ABC transport, no gene assigned.
- ATP [cytosol] + H2O [cytosol] + Xylobiose [extracellular space] -> ADP [cytosol] + H+ [cytosol] + Phosphate [cytosol] + Xylobiose [cytosol]. Xylobiose ABC transport, no gene assigned.
- H+ [extracellular space] + D-Xylose [extracellular space] -> H+ [cytosol] + D-Xylose [cytosol]. D-xylose transport in via proton symport, encoded by WP_024993722.1.
- Zinc [cytosol] + H+ [extracellular space] + Potassium [extracellular space] -> H+ [cytosol] + Potassium [cytosol] + Zinc [extracellular space]. Zinc transport out via antiport, encoded by WP_034541709.1.
- ATP [cytosol] + H2O [cytosol] + Zinc [extracellular space] -> ADP [cytosol] + H+ [cytosol] + Phosphate [cytosol] + Zinc [cytosol]. Zinc transport via ABC system (EC 3.6.3.5), encoded by WP_024992894.1 and WP_024992895.1 and WP_024994326.1.

Subsystem: Transport